Tetrahydrofolate interconversion in Anaeroplasma bactoclasticum

Class: One-carbon metabolism. Proteins placed by automatic annotation (unreviewed entries).

Member: glycine hydroxymethyltransferase (EC 2.1.2.1). Genes: glyA (EI71_00499, A0A397S2K2)
  (6R)-5,10-methylene-5,6,7,8-tetrahydrofolate + glycine + H2O = (6S)-5,6,7,8-tetrahydrofolate + L-serine [RHEA:15481]
Member: methylenetetrahydrofolate reductase (NADH) (EC 1.5.1.54); methylenetetrahydrofolate reductase [NAD(P)H] (EC 1.5.1.20). Genes: EI71_01030 (A0A397RQ72)
  (6S)-5-methyl-5,6,7,8-tetrahydrofolate + NAD(+) = (6R)-5,10-methylene-5,6,7,8-tetrahydrofolate + NADH + H(+) [RHEA:19821]
Member: formate--tetrahydrofolate ligase (EC 6.3.4.3). Genes: fhs (EI71_01706, A0A397QVL1)
  (6S)-5,6,7,8-tetrahydrofolate + formate + ATP = (6R)-10-formyltetrahydrofolate + ADP + phosphate [RHEA:20221]
Member: methenyltetrahydrofolate cyclohydrolase (EC 3.5.4.9); methylenetetrahydrofolate dehydrogenase (NADP(+)) (EC 1.5.1.5). Genes: folD (EI71_00177, A0A397S1F8)
  (6R)-5,10-methenyltetrahydrofolate + H2O = (6R)-10-formyltetrahydrofolate + H(+) [RHEA:23700]
  (6R)-5,10-methylene-5,6,7,8-tetrahydrofolate + NADP(+) = (6R)-5,10-methenyltetrahydrofolate + NADPH [RHEA:22812]
